# Oxidative phosphorylation - Magnolia sinica
KEGG pathway msin00190
Organism: Magnolia sinica (Eukaryotes > Plants > other Core angiosperms > Magnolia family)
Projected from a reference pathway through KEGG orthologs, so not all of it need apply to this organism.
Class: Metabolism > Energy metabolism

Reactions
- Succinate + Quinone => Fumarate + Hydroquinone. Quinone + Succinate <=> Hydroquinone + Fumarate (R02164, EC 1.3.5.1). Catalysed by succinate dehydrogenase (ubiquinone) flavoprotein subunit: 131229791; succinate dehydrogenase (ubiquinone) iron-sulfur subunit: 131238028, 131240778.
- Ubiquinone + NADH + H+ => Ubiquinol + NAD+. Ubiquinone + NADH + H+ + 4 H+ <=> Ubiquinol + NAD+ + 4 H+ (R11945, EC 7.1.1.2). Catalysed by NADH-ubiquinone oxidoreductase chain 2: 131219080; NADH dehydrogenase (ubiquinone) Fe-S protein 1: 131227607; NADH dehydrogenase (ubiquinone) Fe-S protein 7: 131228613; NADH dehydrogenase (ubiquinone) Fe-S protein 8: 131218488; NADH dehydrogenase (ubiquinone) flavoprotein 1: 131246314; NADH dehydrogenase (ubiquinone) flavoprotein 2: 131248947; NAD(P)H-quinone oxidoreductase subunit 1: ndhA (18128659); NAD(P)H-quinone oxidoreductase subunit 2: ndhB (18128639), ndhB (18128673), 131245996, 131245998; NAD(P)H-quinone oxidoreductase subunit 3: ndhC (18128593); NAD(P)H-quinone oxidoreductase subunit 4: ndhD (18128654); NAD(P)H-quinone oxidoreductase subunit 4L: ndhE (18128656); NAD(P)H-quinone oxidoreductase subunit 5: ndhF (18128650); NAD(P)H-quinone oxidoreductase subunit 6: ndhG (18128657); NAD(P)H-quinone oxidoreductase subunit H: ndhH (18128660); NAD(P)H-quinone oxidoreductase subunit I: ndhI (18128658); NAD(P)H-quinone oxidoreductase subunit J: ndhJ (18128591); NAD(P)H-quinone oxidoreductase subunit K: ndhK (18128592).
- Ubiquinone + Succinate <=> Ubiquinol + Fumarate (R13223, EC 1.3.5.1). Catalysed by succinate dehydrogenase (ubiquinone) flavoprotein subunit: 131229791; succinate dehydrogenase (ubiquinone) iron-sulfur subunit: 131238028, 131240778.

Other genes on the map
- 131228717: NADH dehydrogenase [ubiquinone] iron-sulfur protein 4, mitochondrial isoform X1 [K03937]
- 131225192: NADH dehydrogenase [ubiquinone] iron-sulfur protein 5-B-like [K03938]
- 131247974: NADH dehydrogenase [ubiquinone] iron-sulfur protein 6, mitochondrial [K03939]
- 131253674: NADH dehydrogenase [ubiquinone] 1 alpha subcomplex subunit 1 [K03945]
- 131246478: NADH dehydrogenase [ubiquinone] 1 alpha subcomplex subunit 2 [K03946]
- 131245025: probable NADH dehydrogenase [ubiquinone] 1 alpha subcomplex subunit 5, mitochondrial [K03949]
- 131251022: NADH dehydrogenase [ubiquinone] 1 alpha subcomplex subunit 6 [K03950]
- 131225366: NADH dehydrogenase [ubiquinone] 1 alpha subcomplex subunit 8-B [K03952]
- 131240679: NADH dehydrogenase [ubiquinone] 1 alpha subcomplex subunit 9, mitochondrial [K03953]
- 131219454: acyl carrier protein 3, mitochondrial isoform X1 [K03955]
- 131254745: acyl carrier protein 2, mitochondrial-like [K03955]
- 131227108: acyl carrier protein 1, mitochondrial [K03955]
- 131247967: probable NADH dehydrogenase [ubiquinone] 1 alpha subcomplex subunit 12 isoform X1 [K11352]
- 131245866: NADH dehydrogenase [ubiquinone] 1 alpha subcomplex subunit 13-B [K11353]
- 131243079: NADH dehydrogenase [ubiquinone] 1 beta subcomplex subunit 7 [K03963]
- 131243411: uncharacterized protein LOC131243411 isoform X1 [K03965]
- 131247991: NADH dehydrogenase [ubiquinone] 1 beta subcomplex subunit 10-B-like [K03966]
- 131220174: external alternative NAD(P)H-ubiquinone oxidoreductase B1, mitochondrial-like [K03885; EC 1.6.5.9]
- 131236674: external alternative NAD(P)H-ubiquinone oxidoreductase B1, mitochondrial-like isoform X1 [K03885; EC 1.6.5.9]
- 131236695: external alternative NAD(P)H-ubiquinone oxidoreductase B1, mitochondrial-like [K03885; EC 1.6.5.9]
- 131236702: external alternative NAD(P)H-ubiquinone oxidoreductase B1, mitochondrial-like [K03885; EC 1.6.5.9]
- 131236708: external alternative NAD(P)H-ubiquinone oxidoreductase B2, mitochondrial-like [K03885; EC 1.6.5.9]
- 131223599: internal alternative NAD(P)H-ubiquinone oxidoreductase A2, mitochondrial-like isoform X1 [K03885; EC 1.6.5.9]
- 131232363: internal alternative NAD(P)H-ubiquinone oxidoreductase A1, mitochondrial-like [K03885; EC 1.6.5.9]
- 131233845: cytochrome b-c1 complex subunit Rieske-4, mitochondrial-like [K00411; EC 7.1.1.8]
- 131240533: cytochrome c1-2, heme protein, mitochondrial-like [K00413]
- 131240534: cytochrome c1-2, heme protein, mitochondrial [K00413]
- 131251653: cytochrome b-c1 complex subunit 6-1, mitochondrial [K00416]
- 131222626: cytochrome b-c1 complex subunit 7-2, mitochondrial-like [K00417]
- 131254221: cytochrome b-c1 complex subunit 7-2, mitochondrial-like [K00417]
- 131234860: cytochrome b-c1 complex subunit 9, mitochondrial [K00419]
- 131248153: protoheme IX farnesyltransferase, mitochondrial [K02257; EC 2.5.1.141]
- 131254151: cytochrome c oxidase subunit 3-like [K02262]
- 131258351: cytochrome c oxidase subunit 2 [K02261]
- 131223243: cytochrome c oxidase subunit 5b-2, mitochondrial-like [K02265]
- 131255829: cytochrome c oxidase subunit 5b-1, mitochondrial [K02265]
- 131218814: cytochrome c oxidase subunit 6a, mitochondrial [K02266]
- 131229389: cytochrome c oxidase subunit 6a, mitochondrial-like [K02266]
- 131256347: cytochrome c oxidase subunit 6b-3-like [K02267]
- 131256875: cytochrome c oxidase subunit 6b-2-like [K02267]
- 131242013: cytochrome c oxidase subunit 6b-3-like [K02267]
- 131256016: cytochrome c oxidase assembly protein COX15 [K02259; EC 1.17.99.9]
- 131236719: uncharacterized protein LOC131236719 [K02260]
- 131242776: cytochrome c oxidase copper chaperone 2-like [K02260]
- 131236714: cytochrome c isoform X1 [K08738]
- 131240893: cytochrome c-like [K08738]
- 131242774: cytochrome c [K08738]
- atpA (18128561): ATP synthase CF1 alpha subunit [K02111; EC 7.1.2.2, 7.2.2.1]
- 131240605: ATP synthase subunit beta, chloroplastic [K02112; EC 7.1.2.2, 7.2.2.1]
- atpB (18128597): ATP synthase CF1 beta subunit [K02112; EC 7.1.2.2, 7.2.2.1]
- 131240275: ATP synthase gamma chain, chloroplastic [K02115]
- 131248567: ATP synthase subunit delta, chloroplastic-like [K02113]
- 131242185: ATP synthase delta chain, chloroplastic [K02113]
- atpE (18128596): ATP synthase CF1 epsilon subunit [K02114]
- 131258387: ATP synthase subunit a, chloroplastic [K02108]
- atpI (18128564): ATP synthase CF0 subunit IV [K02108]
- 131220971: ATP synthase subunit b', chloroplastic [K02109]
- 131258390: ATP synthase subunit b, chloroplastic [K02109]
- atpF (18128562): ATP synthase CF0 subunit I [K02109]
- atpH (18128563): ATP synthase CF0 subunit III [K02110]
- 131239427: ATP synthase subunit alpha, mitochondrial [K02132]
- 131227075: ATP synthase subunit beta, mitochondrial [K02133; EC 7.1.2.2]
- 131256657: ATP synthase subunit gamma, mitochondrial-like [K02136]
- 131246273: ATP synthase subunit gamma, mitochondrial-like [K02136]
- 131248251: ATP synthase subunit delta', mitochondrial-like [K02134]
- 131233310: ATP synthase subunit delta', mitochondrial [K02134]
- 131247078: ATP synthase subunit delta', mitochondrial-like [K02134]
- 131256825: ATP synthase subunit epsilon, mitochondrial [K02135]
- 131221222: ATP synthase subunit O, mitochondrial-like isoform X1 [K02137]
- 131222527: ATP synthase subunit O, mitochondrial-like isoform X1 [K02137]
- 131222558: ATP synthase subunit O, mitochondrial [K02137]
- 131225883: ATP synthase subunit 9, mitochondrial [K02128]
- 131218363: LOW QUALITY PROTEIN: ATP synthase subunit 9, mitochondrial-like [K02128]
- 131227049: ATP synthase subunit d, mitochondrial [K02138]
- 131222847: uncharacterized protein LOC131222847 isoform X1 [K02140]
- 131242676: uncharacterized protein LOC131242676 [K02140]
- 131256626: V-type proton ATPase catalytic subunit A [K02145; EC 7.1.2.2]
- 131217365: V-type proton ATPase catalytic subunit A-like [K02145; EC 7.1.2.2]
- 131223067: V-type proton ATPase subunit B 2 [K02147]
- 131256900: V-type proton ATPase subunit B 2 isoform X1 [K02147]
- 131239357: V-type proton ATPase subunit C-like [K02148]
- 131246653: V-type proton ATPase subunit C-like [K02148]
- 131242123: V-type proton ATPase subunit D [K02149]
- 131253661: V-type proton ATPase subunit E-like [K02150]
- 131241280: V-type proton ATPase subunit E-like [K02150]
- 131245085: V-type proton ATPase subunit E-like isoform X1 [K02150]
- 131240661: V-type proton ATPase subunit F [K02151]
- 131245713: V-type proton ATPase subunit F-like [K02151]
- 131240327: V-type proton ATPase subunit G-like [K02152]
- 131217003: V-type proton ATPase subunit G-like isoform X1 [K02152]
- 131240216: V-type proton ATPase subunit H [K02144]
- 131223570: V-type proton ATPase subunit a3-like [K02154]
- 131253207: V-type proton ATPase subunit a1 [K02154]
- 131221340: V-type proton ATPase 16 kDa proteolipid subunit-like [K02155]
- 131237504: V-type proton ATPase 16 kDa proteolipid subunit isoform X1 [K02155]
- 131243419: V-type proton ATPase 16 kDa proteolipid subunit [K02155]
- 131234693: V-type proton ATPase 16 kDa proteolipid subunit [K02155]
- 131223274: V-type proton ATPase subunit c''1 [K03661]
- 131255616: V-type proton ATPase subunit c''2 [K03661]
- 131228498: V-type proton ATPase subunit d2 [K02146]
- 131231213: V-type proton ATPase subunit e1 [K02153]
- 131219017: ATPase 9, plasma membrane-type-like [K01535; EC 7.1.2.1]
- 131248207: plasma membrane ATPase 1-like [K01535; EC 7.1.2.1]
- 131222719: ATPase 11, plasma membrane-type [K01535; EC 7.1.2.1]
- 131251827: ATPase 10, plasma membrane-type [K01535; EC 7.1.2.1]
- 131256718: plasma membrane ATPase 4 [K01535; EC 7.1.2.1]
- 131216930: ATPase 9, plasma membrane-type [K01535; EC 7.1.2.1]
- 131217195: plasma membrane ATPase 4 [K01535; EC 7.1.2.1]
- 131233478: plasma membrane ATPase 1-like isoform X1 [K01535; EC 7.1.2.1]
- 131218780: soluble inorganic pyrophosphatase 6, chloroplastic [K01507; EC 3.6.1.1]
- 131248705: soluble inorganic pyrophosphatase [K01507; EC 3.6.1.1]
- 131237950: soluble inorganic pyrophosphatase-like [K01507; EC 3.6.1.1]
- 131243622: soluble inorganic pyrophosphatase 4 [K01507; EC 3.6.1.1]
- 131232960: soluble inorganic pyrophosphatase 1 isoform X1 [K01507; EC 3.6.1.1]
- 131246546: soluble inorganic pyrophosphatase 4-like [K01507; EC 3.6.1.1]

Modules complete in this genome
- NAD(P)H:quinone oxidoreductase, chloroplasts and cyanobacteria (M00145)
- F-type ATPase, prokaryotes and chloroplasts (M00157)
